Integrated stress response (ISR) signaling pathway - Vibrio cidicii
KEGG pathway vcid04156
Organism: Vibrio cidicii (Prokaryotes > Bacteria > other Gammaproteobacteria > Vibrio)
The steps and any description are KEGG's general ones. This genome's genes are matched to them by orthology.
Only part of this genome's gene assignments is listed here.
Class: Cellular Processes > Cell growth and death

## Genes
- dnaK (ACSEYT_11365): molecular chaperone DnaK [K04043]
- groL (ACSEYT_13665): chaperonin GroEL [K04077; EC 5.6.1.7]
- groL (ACSEYT_17485): chaperonin GroEL [K04077; EC 5.6.1.7]
